Organism: Zea mays
Source: MapMan bin assignment (MapMan store resource 537)

Regulatory protein (2):
- LOC100282243 (ATPase inhibitor)
- LOC100502427 (uncharacterized LOC100502427)

MapMan bin: Cellular respiration > oxidative phosphorylation > ATP synthase complex > regulation
Identifier: 2.4.6.4
Parent bin: Cellular respiration > oxidative phosphorylation > ATP synthase complex
Child terms with annotated genes: Cellular respiration > oxidative phosphorylation > ATP synthase complex > regulation > regulatory protein (IF1) (2)
